Cysteine Metabolism in Eubacterium aggregans SR12
Subsystem of EMBL GEMs Eubacterium aggregans SR12, a genome-scale metabolic model of Eubacterium aggregans SR12. It holds 9 reactions and 12 genes.
The model file names no subsystems; reactions are grouped by the subsystem or pathway that their identifiers have in BiGG, VMH, KEGG or MetaCyc, so a group may be only a fragment of its pathway.

1. Alanyl aminopeptidase (cys-gly) (AMPTASECG), EC 3.4.13.18
   Cys-Gly + H2O -> L-Cysteine + Glycine  (cytosol)
   Genes: WP_090307469.1 or WP_090307561.1

2. Cysteine desulfurase (CYSDSF)
   L-Cysteine -> L-Alanine + Sulfur  (cytosol)
   Genes: WP_090307561.1

3. Sulfate adenyltransferase (SADT2), EC 2.7.7.4
   ATP + GTP + H2O + Sulfate -> Adenosine 5'-phosphosulfate + GDP + Phosphate + Diphosphate  (cytosol)
   Genes: WP_090309188.1

4. Adenylyl-sulfate kinase (ADSK), EC 2.7.1.25
   Adenosine 5'-phosphosulfate + ATP -> ADP + H+ + 3'-Phosphoadenylyl sulfate  (cytosol)
   Genes: WP_090309835.1

5. Phosphoadenylyl-sulfate reductase (thioredoxin) (PAPSR), EC 1.8.4.8
   3'-Phosphoadenylyl sulfate + Reduced thioredoxin -> 2 H+ + Adenosine 3',5'-bisphosphate + Sulfite + Oxidized thioredoxin  (cytosol)
   Genes: WP_090306225.1 or WP_090307243.1

6. 3',5'-bisphosphate nucleotidase (BPNT), EC 3.1.3.7
   H2O + Adenosine 3',5'-bisphosphate -> AMP + Phosphate  (cytosol)

7. Phosphoadenylyl-sulfate reductase (glutaredoxin) (PAPSR2), EC 1.8.4.8
   Glutaredoxin (reduced) + 3'-Phosphoadenylyl sulfate -> Glutaredoxin (oxidized) + 2 H+ + Adenosine 3',5'-bisphosphate + Sulfite  (cytosol)
   Genes: WP_090305879.1

8. Serine O-acetyltransferase (SERAT), EC 2.3.1.30
   Acetyl-CoA + L-Serine <-> O-Acetyl-L-serine + CoA  (cytosol)
   Genes: WP_090304740.1

9. Cysteine synthase (CYSS), EC 2.5.1.65
   O-Acetyl-L-serine + Hydrogen sulfide -> Acetate + L-Cysteine + H+  (cytosol)
   Genes: WP_090305334.1 or WP_090307736.1 or WP_090308458.1 or WP_090308510.1